Organism: Kineosphaera limosa NBRC 100340. Proteins placed by automatic annotation (unreviewed entries).

Sub-pathway: alpha-ribazole from 5,6-dimethylbenzimidazole
Step 1 of 2: nicotinate-nucleotide--dimethylbenzimidazole phosphoribosyltransferase (EC 2.4.2.21). Genes: cobT (KILIM_052_00070, K6XDM0)
  5,6-dimethylbenzimidazole + nicotinate beta-D-ribonucleotide = alpha-ribazole 5'-phosphate + nicotinate + H(+) [RHEA:11196]

Pathway: alpha-ribazole biosynthesis (nucleoside biosynthesis) in Kineosphaera limosa NBRC 100340.
